A KEGG organism pathway
Organism: Acinetobacter baumannii MDR-TJ (Prokaryotes > Bacteria > other Gammaproteobacteria > Acinetobacter)
Projected from a reference pathway through KEGG orthologs, so not all of it need apply to this organism.

[Genes]
  ABTJ_00854: outer membrane protein [K12340]
  ABTJ_03518: type I secretion outer membrane protein, TolC family [K12340]
  ABTJ_03504: general secretion pathway protein D [K02453]
  ABTJ_03505: hypothetical protein [K02452]
  ABTJ_03406: general secretion pathway protein F [K02455]
  ABTJ_02099: prepilin-type N-terminal cleavage/methylation domain-containing protein [K02456]
  ABTJ_03405: general secretion pathway protein G [K02456]
  ABTJ_02098: general secretion pathway protein I [K02458]
  ABTJ_02095: type II secretory pathway, component PulK [K02460]
  ABTJ_01262: type II secretory pathway, component PulL [K02461]
  ABTJ_01229: type II secretory pathway, ATPase PulE/Tfp pilus assembly pathway, ATPase PilB [K02454; EC 7.4.2.8]
  ABTJ_03165: general secretory pathway protein E [K02454; EC 7.4.2.8]
  ABTJ_00537: protein-export membrane protein, SecD/SecF family [K03072]
  ABTJ_00536: protein-export membrane protein, SecD/SecF family [K03074]
  ABTJ_03494: preprotein translocase, SecE subunit [K03073]
  ABTJ_03443: protein translocase, SecG subunit [K03075]
  ABTJ_00431: preprotein translocase, SecY subunit [K03076]
  ABTJ_00538: preprotein translocase, YajC subunit [K03210]
  ABTJ_03835: preprotein translocase subunit YidC [K03217]
  ABTJ_00595: preprotein translocase, SecA subunit [K03070; EC 7.4.2.8]
  ABTJ_01665: signal recognition particle-docking protein FtsY [K03110]
  ABTJ_03248: protein-export chaperone SecB [K03071]
  ABTJ_03020: signal recognition particle protein [K03106; EC 3.6.5.4]
  ABTJ_03307: twin arginine-targeting protein translocase, TatA/E family [K03116]
  ABTJ_03308: twin arginine-targeting protein translocase TatB [K03117]
  ABTJ_03309: twin arginine targeting protein translocase subunit TatC [K03118]
  ABTJ_02448: Rhs element Vgr protein [K11904]
  ABTJ_02607: Rhs element Vgr protein [K11904]
  ABTJ_03727: Rhs element Vgr protein [K11904]
  ABTJ_02412: type VI secretion system effector, Hcp1 family [K11903]
  ABTJ_02407: type VI secretion protein IcmF [K11891]
  ABTJ_02400: type IV / VI secretion system protein, DotU family [K11892]
  ABTJ_02403: type VI secretion ATPase, ClpV1 family [K11907]

Name of this pathway: Bacterial secretion system - Acinetobacter baumannii MDR-TJ
KEGG pathway abr03070
Class: Environmental Information Processing > Membrane transport
